A KEGG organism pathway
Organism: Arthrobacter jiangjiafuii (Prokaryotes > Bacteria > Actinomycetota > Arthrobacter)
Derived from the reference map by orthology, which does not show that the pathway is active here.

[Reactions]
* 2-Oxo-3-hydroxy-4-phosphobutanoate <=> O-Phospho-4-hydroxy-L-threonine. O-Phospho-4-hydroxy-L-threonine + 2-Oxoglutarate <=> 2-Oxo-3-hydroxy-4-phosphobutanoate + L-Glutamate (R05085, EC 2.6.1.52). Catalysed by phosphoserine aminotransferase: KKR91_02885.
* Pyridoxine phosphate => Pyridoxal phosphate. Pyridoxine phosphate + Oxygen <=> Hydrogen peroxide + Pyridoxal phosphate (R00278, EC 1.4.3.5). Catalysed by pyridoxamine 5'-phosphate oxidase: KKR91_06110.
* O-Phospho-4-hydroxy-L-threonine => 4-Hydroxy-L-threonine. O-Phospho-4-hydroxy-L-threonine + H2O <=> 4-Hydroxy-L-threonine + Orthophosphate (R05086, EC 4.2.3.1). Catalysed by threonine synthase: KKR91_11990.
* Pyridoxine <=> Pyridoxal. Pyridoxine + NADP+ <=> Pyridoxal + NADPH + H+ (R01708, EC 1.1.1.65). Catalysed by pyridoxine 4-dehydrogenase: KKR91_03945.
* Pyridoxal => Pyridoxal phosphate. ATP + Pyridoxal <=> ADP + Pyridoxal phosphate (R00174, EC 2.7.1.35). Catalysed by pyridoxine kinase: thiD (KKR91_01725).
* Pyridoxine <=> Pyridoxal. Pyridoxine + Oxygen <=> Pyridoxal + Hydrogen peroxide (R01711, EC 1.4.3.5). Catalysed by pyridoxamine 5'-phosphate oxidase: KKR91_06110.
* Pyridoxine => Pyridoxine phosphate. ATP + Pyridoxine <=> ADP + Pyridoxine phosphate (R01909, EC 2.7.1.35). Catalysed by pyridoxine kinase: thiD.
* Pyridoxamine phosphate => Pyridoxal phosphate. Pyridoxamine phosphate + H2O + Oxygen <=> Pyridoxal phosphate + Ammonia + Hydrogen peroxide (R00277, EC 1.4.3.5). Catalysed by pyridoxamine 5'-phosphate oxidase: KKR91_06110.
* Pyridoxamine <=> Pyridoxal. Pyridoxamine + H2O + Oxygen <=> Pyridoxal + Ammonia + Hydrogen peroxide (R01710, EC 1.4.3.5). Catalysed by pyridoxamine 5'-phosphate oxidase: KKR91_06110.
* Pyridoxamine => Pyridoxamine phosphate. ATP + Pyridoxamine <=> ADP + Pyridoxamine phosphate (R02493, EC 2.7.1.35). Catalysed by pyridoxine kinase: thiD.

Name of this pathway: Vitamin B6 metabolism - Arthrobacter jiangjiafuii
KEGG pathway ajg00750
Class: Metabolism > Metabolism of cofactors and vitamins
